Organism: Erwinia typographi. Proteins placed by automatic annotation (unreviewed entries).

Sub-pathway: GDP-alpha-D-mannose from alpha-D-mannose 1-phosphate (GTP route)
Step 1 of 1: mannose-1-phosphate guanylyltransferase (EC 2.7.7.13). Genes: cpsB (NG99_01485, A0A0A3ZAB8)
  alpha-D-mannose 1-phosphate + GTP + H(+) = GDP-alpha-D-mannose + diphosphate [RHEA:15229]

Pathway: GDP-alpha-D-mannose biosynthesis (nucleotide-sugar biosynthesis) in Erwinia typographi.
